# Integrated stress response (ISR) signaling pathway - Luteibacter aegosomatis
KEGG pathway laeg04156
Organism: Luteibacter aegosomatis (Prokaryotes > Bacteria > other Gammaproteobacteria > Luteibacter)
The steps and any description are KEGG's general ones. This genome's genes are matched to them by orthology.
Only part of this genome's gene assignments is listed here.
Class: Cellular Processes > Cell growth and death

## Genes
* dnaK (L2Y94_09015): molecular chaperone DnaK [K04043]
* groL (L2Y94_18515): chaperonin GroEL [K04077; EC 5.6.1.7]
* htpG (L2Y94_15370): molecular chaperone HtpG [K04079]
